A KEGG organism pathway
Organism: Sinirhodobacter sp. HNIBRBA609 (Prokaryotes > Bacteria > Alphaproteobacteria > Paenirhodobacter)
Projected from a reference pathway through KEGG orthologs, so not all of it need apply to this organism.

Reaction sequence 1
1) Phosphoenolpyruvate + D-Erythrose 4-phosphate => 2-Dehydro-3-deoxy-D-arabino-heptonate 7-phosphate. Phosphoenolpyruvate + D-Erythrose 4-phosphate + H2O <=> 2-Dehydro-3-deoxy-D-arabino-heptonate 7-phosphate + Orthophosphate (R01826, EC 2.5.1.54). Catalysed by 3-deoxy-7-phosphoheptulonate synthase: O5O51_07560.
2) 2-Dehydro-3-deoxy-D-arabino-heptonate 7-phosphate => 3-Dehydroquinate. 2-Dehydro-3-deoxy-D-arabino-heptonate 7-phosphate <=> 3-Dehydroquinate + Orthophosphate (R03083, EC 4.2.3.4). Catalysed by 3-dehydroquinate synthase: aroB (O5O51_07750).
3) 3-Dehydroquinate <=> 3-Dehydroshikimate. 3-Dehydroquinate <=> 3-Dehydroshikimate + H2O (R03084, EC 4.2.1.10). Catalysed by 3-dehydroquinate dehydratase II: aroQ (O5O51_05365).
4) 3-Dehydroshikimate <=> Shikimate. Shikimate + NADP+ <=> 3-Dehydroshikimate + NADPH + H+ (R02413, EC 1.1.1.25). Catalysed by shikimate dehydrogenase: O5O51_15650.
5) Shikimate => Shikimate 3-phosphate. ATP + Shikimate <=> ADP + Shikimate 3-phosphate (R02412, EC 2.7.1.71). Catalysed by shikimate kinase: O5O51_07755.
6) Shikimate 3-phosphate <=> 5-O-(1-Carboxyvinyl)-3-phosphoshikimate. Phosphoenolpyruvate + Shikimate 3-phosphate <=> Orthophosphate + 5-O-(1-Carboxyvinyl)-3-phosphoshikimate (R03460, EC 2.5.1.19). Catalysed by 3-phosphoshikimate 1-carboxyvinyltransferase: aroA (O5O51_05150).
7) 5-O-(1-Carboxyvinyl)-3-phosphoshikimate => Chorismate. 5-O-(1-Carboxyvinyl)-3-phosphoshikimate <=> Chorismate + Orthophosphate (R01714, EC 4.2.3.5). Catalysed by chorismate synthase: aroC (O5O51_02305).

Reaction sequence 2
1) Chorismate => Anthranilate. Chorismate + Ammonia <=> Anthranilate + Pyruvate + H2O (R00985, EC 4.1.3.27). Catalysed by anthranilate synthase component I: trpE (O5O51_06335); anthranilate synthase component II: O5O51_06325. Alternatively: Chorismate + L-Glutamine <=> Anthranilate + Pyruvate + L-Glutamate (R00986, EC 4.1.3.27). Catalysed by anthranilate synthase component I: trpE; anthranilate synthase component II: O5O51_06325.
2) Anthranilate <=> N-(5-Phospho-D-ribosyl)anthranilate. N-(5-Phospho-D-ribosyl)anthranilate + Diphosphate <=> Anthranilate + 5-Phospho-alpha-D-ribose 1-diphosphate (R01073, EC 2.4.2.18). Catalysed by anthranilate phosphoribosyltransferase: trpD (O5O51_06320).
3) N-(5-Phospho-D-ribosyl)anthranilate <=> 1-(2-Carboxyphenylamino)-1-deoxy-D-ribulose 5-phosphate (R03509, EC 5.3.1.24). Catalysed by phosphoribosylanthranilate isomerase: O5O51_05185.
4) 1-(2-Carboxyphenylamino)-1-deoxy-D-ribulose 5-phosphate <=> Indoleglycerol phosphate. 1-(2-Carboxyphenylamino)-1-deoxy-D-ribulose 5-phosphate <=> Indoleglycerol phosphate + CO2 + H2O (R03508, EC 4.1.1.48). Catalysed by indole-3-glycerol phosphate synthase: trpC (O5O51_06315).
5) Indoleglycerol phosphate <=> L-Tryptophan. L-Serine + Indoleglycerol phosphate <=> L-Tryptophan + D-Glyceraldehyde 3-phosphate + H2O (R02722, EC 4.2.1.20). Catalysed by tryptophan synthase alpha chain: trpA (O5O51_08300); tryptophan synthase beta chain: trpB (O5O51_02960), trpB (O5O51_05190).

Reaction sequence 3
1) Chorismate <=> Prephenate (R01715, EC 5.4.99.5). Catalysed by chorismate mutase: O5O51_01285.
2) Prephenate => Phenylpyruvate. Prephenate <=> Phenylpyruvate + H2O + CO2 (R01373, EC 4.2.1.51). Catalysed by prephenate dehydratase: O5O51_13375.
3) Phenylpyruvate <=> L-Phenylalanine. L-Phenylalanine + 2-Oxoglutarate <=> Phenylpyruvate + L-Glutamate (R00694, EC 2.6.1.1, 2.6.1.9). Catalysed by aspartate aminotransferase: O5O51_09545; aspartate aminotransferase: O5O51_14405; histidinol-phosphate aminotransferase: O5O51_01925, hisC (O5O51_03595).

Further reactions
Prephenate <=> 3-(4-Hydroxyphenyl)pyruvate. Prephenate + NAD+ <=> 3-(4-Hydroxyphenyl)pyruvate + CO2 + NADH + H+ (R01728, EC 1.3.1.12). Catalysed by cyclohexadieny/prephenate dehydrogenase: O5O51_03600.
3-(4-Hydroxyphenyl)pyruvate <=> L-Tyrosine. L-Tyrosine + 2-Oxoglutarate <=> 3-(4-Hydroxyphenyl)pyruvate + L-Glutamate (R00734, EC 2.6.1.1, 2.6.1.9). Catalysed by aspartate aminotransferase: O5O51_09545; aspartate aminotransferase: O5O51_14405; histidinol-phosphate aminotransferase: O5O51_01925, hisC.
L-Arogenate => L-Tyrosine. L-Arogenate + NAD+ <=> L-Tyrosine + CO2 + NADH + H+ (R00732, EC 1.3.1.43). Catalysed by cyclohexadieny/prephenate dehydrogenase: O5O51_03600.
L-Arogenate => L-Phenylalanine. L-Arogenate <=> L-Phenylalanine + H2O + CO2 (R00691, EC 4.2.1.51). Catalysed by prephenate dehydratase: O5O51_13375.
Indoleglycerol phosphate <=> Indole. Indoleglycerol phosphate <=> Indole + D-Glyceraldehyde 3-phosphate (R02340, EC 4.2.1.20). Catalysed by tryptophan synthase alpha chain: trpA; tryptophan synthase beta chain: trpB.
Indole => L-Tryptophan. L-Serine + Indole <=> L-Tryptophan + H2O (R00674, EC 4.2.1.20). Catalysed by tryptophan synthase alpha chain: trpA; tryptophan synthase beta chain: trpB.

Name of this pathway: Phenylalanine, tyrosine and tryptophan biosynthesis - Sinirhodobacter sp. HNIBRBA609
KEGG pathway sinr00400
Class: Metabolism > Amino acid metabolism

Modules complete in this genome
Shikimate pathway, phosphoenolpyruvate + erythrose-4P => chorismate (M00022)
Tryptophan biosynthesis, chorismate => tryptophan (M00023)
